Organism: Solanum tuberosum
Source: MapMan bin assignment (Mercator4 v7, UniTato)

1 (3):
Soltu.DM.08G020300, Soltu.DM.08G003320, Soltu.DM.04G001330

2 (2):
Soltu.DM.03G024780, Soltu.DM.06G010890

MapMan bin: 10 > 4 > 4
Identifier: 10.4.4
Parent bin: Phytohormone action > cytokinin
Child terms with annotated genes: 10 > 4 > 4 > 1 (3); 10 > 4 > 4 > 2 (2)
